# One carbon pool by folate - Sorex araneus (European shrew)
KEGG pathway sara00670
Organism: Sorex araneus (European shrew) (Eukaryotes > Animals > Mammals > Eulipotyphla)
The steps and any description are KEGG's general ones. This genome's genes are matched to them by orthology.
Class: Metabolism > Metabolism of cofactors and vitamins

C1-unit interconversion, eukaryotes (module M00141, complete in this genome):
(1) Tetrahydrofolate <=> 5,10-Methylenetetrahydrofolate. 5,10-Methylenetetrahydrofolate + Glycine + H2O <=> Tetrahydrofolate + L-Serine (R00945, EC 2.1.2.1). Catalysed by glycine hydroxymethyltransferase: SHMT1 (101539005), SHMT2 (101554184).
(2) 5,10-Methylenetetrahydrofolate <=> 5,10-Methenyltetrahydrofolate. 5,10-Methylenetetrahydrofolate + NADP+ <=> 5,10-Methenyltetrahydrofolate + NADPH (R01220, EC 1.5.1.5). Catalysed by methylenetetrahydrofolate dehydrogenase (NADP+) / methenyltetrahydrofolate cyclohydrolase / formyltetrahydrofolate synthetase: MTHFD1 (101558074). Alternatively: 5,10-Methylenetetrahydrofolate + NAD+ <=> 5,10-Methenyltetrahydrofolate + NADH (R01218, EC 1.5.1.15). Catalysed by methylenetetrahydrofolate dehydrogenase(NAD+) / 5,10-methenyltetrahydrofolate cyclohydrolase: MTHFD2L (101544729), MTHFD2 (101545103).
(3) 5,10-Methenyltetrahydrofolate <=> 10-Formyltetrahydrofolate. 5,10-Methenyltetrahydrofolate + H2O <=> 10-Formyltetrahydrofolate + H+ (R01655, EC 3.5.4.9). Catalysed by methylenetetrahydrofolate dehydrogenase (NADP+) / methenyltetrahydrofolate cyclohydrolase / formyltetrahydrofolate synthetase: MTHFD1; methylenetetrahydrofolate dehydrogenase(NAD+) / 5,10-methenyltetrahydrofolate cyclohydrolase: MTHFD2L, MTHFD2.
(4) 10-Formyltetrahydrofolate <=> Tetrahydrofolate. Tetrahydrofolate + Formate + ATP <=> ADP + Orthophosphate + 10-Formyltetrahydrofolate (R00943, EC 6.3.4.3). Catalysed by methylenetetrahydrofolate dehydrogenase (NADP+) / methenyltetrahydrofolate cyclohydrolase / formyltetrahydrofolate synthetase: MTHFD1; monofunctional C1-tetrahydrofolate synthase, mitochondrial: MTHFD1L (101550125).

Methionine degradation (module M00035, complete in this genome):
(1) L-Methionine => S-Adenosyl-L-methionine. Orthophosphate + Diphosphate + S-Adenosyl-L-methionine <=> ATP + L-Methionine + H2O (R00177, EC 2.5.1.6). Catalysed by S-adenosylmethionine synthetase: MAT1A (101540733), MAT2B (101544095), MAT2A (101551396).
(2) S-Adenosyl-L-methionine => S-Adenosyl-L-homocysteine. S-Adenosyl-L-methionine + DNA cytosine <=> S-Adenosyl-L-homocysteine + 5-Methylcytosine in DNA (R04858, EC 2.1.1.37). Catalysed by DNA (cytosine-5)-methyltransferase 1: DNMT1 (101548519); DNA (cytosine-5)-methyltransferase 3: DNMT3A (101551565).
(3) S-Adenosyl-L-homocysteine => L-Homocysteine. S-Adenosyl-L-homocysteine + H2O <=> Adenosine + L-Homocysteine (R00192, EC 3.13.2.1). Catalysed by adenosylhomocysteinase: AHCYL1 (101548438), AHCY (101549914), 101550202, 101554110, AHCYL2 (101559227).
(4) L-Serine + L-Homocysteine => L-Cystathionine. L-Serine + L-Homocysteine <=> L-Cystathionine + H2O (R01290, EC 4.2.1.22). Catalysed by cystathionine beta-synthase: CBS (101543192).

Betaine biosynthesis, choline => betaine (module M00555, complete in this genome):
(1) Choline => Betaine aldehyde. Choline + Acceptor <=> Betaine aldehyde + Reduced acceptor (R01025, EC 1.1.99.1). Catalysed by choline dehydrogenase: CHDH (101546045).
(2) Betaine aldehyde => Betaine. Betaine aldehyde + NAD+ + H2O <=> Betaine + NADH + 2 H+ (R02565, EC 1.2.1.8). Catalysed by aldehyde dehydrogenase family 7 member A1: ALDH7A1 (101547156). Alternatively: Betaine aldehyde + NADP+ + H2O <=> Betaine + NADPH + 2 H+ (R02566, EC 1.2.1.8). Catalysed by aldehyde dehydrogenase family 7 member A1: ALDH7A1.

Betaine metabolism, animals, betaine => glycine (module M00974, complete in this genome):
(1) Betaine => N,N-Dimethylglycine. Betaine + L-Homocysteine <=> N,N-Dimethylglycine + L-Methionine (R02821, EC 2.1.1.5). Catalysed by betaine-homocysteine S-methyltransferase: BHMT (101541457).
(2) N,N-Dimethylglycine => Sarcosine. N,N-Dimethylglycine + Tetrahydrofolate + Electron-transferring flavoprotein <=> Sarcosine + 5,10-Methylenetetrahydrofolate + Reduced electron-transferring flavoprotein (R01565, EC 1.5.8.4). Catalysed by dimethylglycine dehydrogenase: DMGDH (101540926).
(3) Sarcosine => Glycine. Sarcosine + Tetrahydrofolate + Electron-transferring flavoprotein <=> Glycine + 5,10-Methylenetetrahydrofolate + Reduced electron-transferring flavoprotein (R00611, EC 1.5.8.3). Catalysed by sarcosine dehydrogenase: SARDH (101550003).

Further reactions:
* L-Cystathionine => L-Cysteine. L-Cystathionine + H2O <=> L-Cysteine + Ammonia + 2-Oxobutanoate (R01001, EC 4.4.1.1). Catalysed by cystathionine gamma-lyase: CTH (101537910).
* 5-Methyltetrahydrofolate <=> Tetrahydrofolate. 5-Methyltetrahydrofolate + L-Homocysteine <=> Tetrahydrofolate + L-Methionine (R00946, EC 2.1.1.13). Catalysed by 5-methyltetrahydrofolate--homocysteine methyltransferase: MTR (101554348).
* Tetrahydrofolate <=> 5,10-Methylenetetrahydrofolate. [Protein]-S8-aminomethyldihydrolipoyllysine + Tetrahydrofolate <=> Dihydrolipoylprotein + 5,10-Methylenetetrahydrofolate + Ammonia (R04125, EC 2.1.2.10). Catalysed by glycine cleavage system T protein (aminomethyltransferase): AMT (101543328), 101546519, 101557801.
* 5,10-Methylenetetrahydrofolate <=> Dihydrofolate. dUMP + 5,10-Methylenetetrahydrofolate <=> Dihydrofolate + dTMP (R02101, EC 2.1.1.45). Catalysed by thymidylate synthase: TYMS (101540026).
* Dihydrofolate <=> Tetrahydrofolate. Tetrahydrofolate + NAD+ <=> Dihydrofolate + NADH + H+ (R00936, EC 1.5.1.3). Catalysed by dihydrofolate reductase: DHFR (101546736).
* Dihydrofolate <=> Tetrahydrofolate. Tetrahydrofolate + NADP+ <=> Dihydrofolate + NADPH + H+ (R00939, EC 1.5.1.3). Catalysed by dihydrofolate reductase: DHFR.
* 5,10-Methenyltetrahydrofolate => Folinic acid. Folinic acid <=> 5,10-Methenyltetrahydrofolate + H2O (R02300, EC 2.1.2.10). Catalysed by glycine cleavage system T protein (aminomethyltransferase): AMT, 101546519, 101557801.
* Folinic acid => 5,10-Methenyltetrahydrofolate. ATP + Folinic acid + H+ <=> ADP + Orthophosphate + 5,10-Methenyltetrahydrofolate (R02301, EC 6.3.3.2). Catalysed by 5-formyltetrahydrofolate cyclo-ligase: MTHFS (101555675).
* 5,10-Methenyltetrahydrofolate <=> 5-Formiminotetrahydrofolate. 5-Formiminotetrahydrofolate + H+ <=> 5,10-Methenyltetrahydrofolate + Ammonia (R02302, EC 4.3.1.4). Catalysed by glutamate formiminotransferase / formiminotetrahydrofolate cyclodeaminase: FTCD (101537614).
* 5-Formiminotetrahydrofolate <=> Tetrahydrofolate. 5-Formiminotetrahydrofolate + L-Glutamate <=> Tetrahydrofolate + N-Formimino-L-glutamate (R02287, EC 2.1.2.5). Catalysed by glutamate formiminotransferase / formiminotetrahydrofolate cyclodeaminase: FTCD.
* 5,10-Methenyltetrahydrofolate => Tetrahydrofolate. 5'-Phosphoribosylglycinamide + 5,10-Methenyltetrahydrofolate + H2O <=> 5'-Phosphoribosyl-N-formylglycinamide + Tetrahydrofolate (R04326, EC 2.1.2.2). Catalysed by phosphoribosylamine--glycine ligase / phosphoribosylglycinamide formyltransferase / phosphoribosylformylglycinamidine cyclo-ligase: GART (101558115).
* Folinic acid => Tetrahydrofolate. Folinic acid + L-Glutamate <=> Tetrahydrofolate + N-Formyl-L-glutamate (R03189, EC 2.1.2.5). Catalysed by glutamate formiminotransferase / formiminotetrahydrofolate cyclodeaminase: FTCD.
* 10-Formyltetrahydrofolate => Tetrahydrofolate. 10-Formyltetrahydrofolate + NADP+ + H2O <=> Tetrahydrofolate + CO2 + NADPH + H+ (R00941, EC 1.5.1.6). Catalysed by formyltetrahydrofolate dehydrogenase: ALDH1L1 (101540284), ALDH1L2 (101545100).
* 10-Formyltetrahydrofolate <=> Tetrahydrofolate. 10-Formyltetrahydrofolate + 5'-Phosphoribosylglycinamide <=> Tetrahydrofolate + 5'-Phosphoribosyl-N-formylglycinamide (R04325, EC 2.1.2.2). Catalysed by phosphoribosylamine--glycine ligase / phosphoribosylglycinamide formyltransferase / phosphoribosylformylglycinamidine cyclo-ligase: GART.
* 10-Formyltetrahydrofolate <=> Tetrahydrofolate. 10-Formyltetrahydrofolate + 1-(5'-Phosphoribosyl)-5-amino-4-imidazolecarboxamide <=> Tetrahydrofolate + 1-(5'-Phosphoribosyl)-5-formamido-4-imidazolecarboxamide (R04560, EC 2.1.2.3). Catalysed by phosphoribosylaminoimidazolecarboxamide formyltransferase / IMP cyclohydrolase: ATIC (101559272).
* Glycine + S-Adenosyl-L-methionine => Sarcosine + S-Adenosyl-L-homocysteine. S-Adenosyl-L-methionine + Glycine <=> S-Adenosyl-L-homocysteine + Sarcosine (R00367, EC 2.1.1.20). Catalysed by glycine N-methyltransferase: GNMT (101543105).
* L-Homocysteine => L-Methionine. S-Methyl-L-methionine + L-Homocysteine <=> 2 L-Methionine (R11063, EC 2.1.1.10). Catalysed by homocysteine S-methyltransferase: BHMT2 (101541187).
* Folate => Tetrahydrofolate. Tetrahydrofolate + 2 NAD+ <=> Folate + 2 NADH + 2 H+ (R00937, EC 1.5.1.3). Catalysed by dihydrofolate reductase: DHFR.
* Folate => Tetrahydrofolate. Tetrahydrofolate + 2 NADP+ <=> Folate + 2 NADPH + 2 H+ (R00940, EC 1.5.1.3). Catalysed by dihydrofolate reductase: DHFR.
* Folate <=> Dihydrofolate. Dihydrofolate + NAD+ <=> Folate + NADH + H+ (R02235, EC 1.5.1.3). Catalysed by dihydrofolate reductase: DHFR.
* Folate <=> Dihydrofolate. Dihydrofolate + NADP+ <=> Folate + NADPH + H+ (R02236, EC 1.5.1.3). Catalysed by dihydrofolate reductase: DHFR.

Other genes on the map:
* GLDC (101541653): glycine dehydrogenase (decarboxylating), mitochondrial [K00281; EC 1.4.4.2]
* DLD (101536991): dihydrolipoyl dehydrogenase, mitochondrial isoform X1 [K00382; EC 1.8.1.4]
* GCSH (101555161): glycine cleavage system H protein, mitochondrial [K02437]

Modules complete in this genome:
* Methionine degradation (M00035)
* C1-unit interconversion, eukaryotes (M00141)
* Cysteine biosynthesis, homocysteine + serine => cysteine (M00338)
* Betaine biosynthesis, choline => betaine (M00555)
* Glycine cleavage system (M00621)
* Betaine metabolism, animals, betaine => glycine (M00974)
